A KEGG organism pathway
Organism: Bombus pascuorum (common carder bee) (Eukaryotes > Animals > Insects > Hymenoptera)
The steps and any description are KEGG's general ones. This genome's genes are matched to them by orthology.

Reaction sequence 1
(1) 1-Phosphatidyl-D-myo-inositol => 1-Phosphatidyl-1D-myo-inositol 4-phosphate. ATP + 1-Phosphatidyl-D-myo-inositol <=> ADP + 1-Phosphatidyl-1D-myo-inositol 4-phosphate (R03361, EC 2.7.1.67). Catalysed by phosphatidylinositol 4-kinase A: Pi4KIIIalpha (132914352); phosphatidylinositol 4-kinase type 2: Pi4KIIalpha (132911734); phosphatidylinositol 4-kinase B: fwd (132913930).
(2) 1-Phosphatidyl-1D-myo-inositol 4-phosphate => 1-Phosphatidyl-D-myo-inositol 4,5-bisphosphate. ATP + 1-Phosphatidyl-1D-myo-inositol 4-phosphate <=> ADP + 1-Phosphatidyl-D-myo-inositol 4,5-bisphosphate (R03469, EC 2.7.1.68). Catalysed by 1-phosphatidylinositol-4-phosphate 5-kinase: PIP5K59B (132910324).
(3) 1-Phosphatidyl-D-myo-inositol 4,5-bisphosphate => D-myo-Inositol 1,4,5-trisphosphate. 1-Phosphatidyl-D-myo-inositol 4,5-bisphosphate + H2O <=> D-myo-Inositol 1,4,5-trisphosphate + 1,2-Diacyl-sn-glycerol (R03435, EC 3.1.4.11). Catalysed by phosphatidylinositol phospholipase C, gamma-1: sl (132913090); phosphatidylinositol phospholipase C, beta: 132906252, 132908238, Plc21C (132910038); phosphatidylinositol phospholipase C, epsilon: 132909518.
(4) D-myo-Inositol 1,4,5-trisphosphate => 1D-myo-Inositol 1,3,4,5-tetrakisphosphate. ATP + D-myo-Inositol 1,4,5-trisphosphate <=> ADP + 1D-myo-Inositol 1,3,4,5-tetrakisphosphate (R03433, EC 2.7.1.127). Catalysed by 1D-myo-inositol-triphosphate 3-kinase: IP3K1 (132905359), IP3K2 (132907482).

Reaction sequence 2
(1) 1D-myo-Inositol 1,3,4-trisphosphate => 1D-myo-Inositol 1,3,4,6-tetrakisphosphate. ATP + 1D-myo-Inositol 1,3,4-trisphosphate <=> ADP + 1D-myo-Inositol 1,3,4,6-tetrakisphosphate (R03429, EC 2.7.1.159). Catalysed by inositol-1,3,4-trisphosphate 5/6-kinase / inositol-tetrakisphosphate 1-kinase: 132909313.
(2) 1D-myo-Inositol 1,3,4,6-tetrakisphosphate => 1D-myo-Inositol 1,3,4,5,6-pentakisphosphate. ATP + 1D-myo-Inositol 1,3,4,6-tetrakisphosphate <=> ADP + 1D-myo-Inositol 1,3,4,5,6-pentakisphosphate (R03478, EC 2.7.1.140). Catalysed by inositol-polyphosphate multikinase: Ipk2 (132904918).
(3) 1D-myo-Inositol 1,3,4,5,6-pentakisphosphate => Phytic acid. Phytic acid + ADP <=> 1D-myo-Inositol 1,3,4,5,6-pentakisphosphate + ATP (R05202, EC 2.7.1.158). Catalysed by inositol-pentakisphosphate 2-kinase: Ipk1 (132908334).

Reaction sequence 3
(1) 1D-myo-Inositol 1,3,4,5-tetrakisphosphate => 1D-myo-Inositol 1,3,4-trisphosphate. 1D-myo-Inositol 1,3,4,5-tetrakisphosphate + H2O <=> 1D-myo-Inositol 1,3,4-trisphosphate + Orthophosphate (R03430, EC 3.1.3.56). Catalysed by inositol polyphosphate 5-phosphatase INPP5J/K: 132905195.
(2) 1D-myo-Inositol 1,3,4-trisphosphate => D-myo-Inositol 3,4-bisphosphate. 1D-myo-Inositol 1,3,4-trisphosphate + H2O <=> D-myo-Inositol 3,4-bisphosphate + Orthophosphate (R03427, EC 3.1.3.57). Catalysed by inositol polyphosphate 1-phosphatase: Ipp (132906627).
(3) D-myo-Inositol 3,4-bisphosphate => 1D-myo-Inositol 3-phosphate. D-myo-Inositol 3,4-bisphosphate + H2O <=> 1D-myo-Inositol 3-phosphate + Orthophosphate (R04372, EC 3.1.3.66). Catalysed by inositol polyphosphate-4-phosphatase: 132916651.
(4) 1D-myo-Inositol 3-phosphate => myo-Inositol. 1D-myo-Inositol 3-phosphate + H2O <=> myo-Inositol + Orthophosphate (R01187, EC 3.1.3.25). Catalysed by myo-inositol-1(or 4)-monophosphatase: 132904740, 132906016, 132906017, 132914229.

Further reactions
* 1-Phosphatidyl-D-myo-inositol => Inositol 1-phosphate. 1-Phosphatidyl-D-myo-inositol + H2O <=> Inositol 1-phosphate + 1,2-Diacyl-sn-glycerol (R03332, EC 3.1.4.11). Catalysed by phosphatidylinositol phospholipase C, gamma-1: sl; phosphatidylinositol phospholipase C, beta: 132906252, 132908238, Plc21C; phosphatidylinositol phospholipase C, epsilon: 132909518.
* Inositol 1-phosphate => myo-Inositol. Inositol 1-phosphate + H2O <=> myo-Inositol + Orthophosphate (R01185, EC 3.1.3.25). Catalysed by myo-inositol-1(or 4)-monophosphatase: 132904740, 132906016, 132906017, 132914229.
* myo-Inositol <=> 2,4,6/3,5-Pentahydroxycyclohexanone. myo-Inositol + NAD+ <=> 2,4,6/3,5-Pentahydroxycyclohexanone + NADH + H+ (R01183, EC 1.1.1.18). Catalysed by myo-inositol 2-dehydrogenase / D-chiro-inositol 1-dehydrogenase: 132914892.
* 3-Oxopropanoate => Acetyl-CoA. 3-Oxopropanoate + CoA + NAD+ <=> Acetyl-CoA + CO2 + NADH + H+ (R00705, EC 1.2.1.18, 1.2.1.27). Catalysed by malonate-semialdehyde dehydrogenase (acetylating) / methylmalonate-semialdehyde dehydrogenase: 132911081.
* 3-Oxopropanoate => Acetyl-CoA. 3-Oxopropanoate + CoA + NADP+ <=> Acetyl-CoA + CO2 + NADPH + H+ (R00706, EC 1.2.1.18). Catalysed by malonate-semialdehyde dehydrogenase (acetylating) / methylmalonate-semialdehyde dehydrogenase: 132911081.
* Glycerone phosphate => D-Glyceraldehyde 3-phosphate. D-Glyceraldehyde 3-phosphate <=> Glycerone phosphate (R01015, EC 5.3.1.1). Catalysed by triosephosphate isomerase (TIM): Tpi (132911038).
* myo-Inositol => D-Glucuronate. myo-Inositol + Oxygen <=> D-Glucuronate + H2O (R01184, EC 1.13.99.1). Catalysed by inositol oxygenase: Miox (132908302).
* myo-Inositol => 1-Phosphatidyl-D-myo-inositol. CDP-diacylglycerol + myo-Inositol <=> CMP + 1-Phosphatidyl-D-myo-inositol (R01802, EC 2.7.8.11). Catalysed by CDP-diacylglycerol--inositol 3-phosphatidyltransferase: Pis (132906897).
* 1-Phosphatidyl-D-myo-inositol => 1-Phosphatidyl-1D-myo-inositol 3-phosphate. ATP + 1-Phosphatidyl-D-myo-inositol <=> ADP + 1-Phosphatidyl-1D-myo-inositol 3-phosphate (R03362, EC 2.7.1.137, 2.7.1.154). Catalysed by phosphatidylinositol 3-kinase: Pi3K59F (132915638); phosphatidylinositol-4-phosphate 3-kinase: Pi3K68D (132907028).
* 1-Phosphatidyl-1D-myo-inositol 3-phosphate => 1-Phosphatidyl-D-myo-inositol. 1-Phosphatidyl-1D-myo-inositol 3-phosphate + H2O <=> 1-Phosphatidyl-D-myo-inositol + Orthophosphate (R03363, EC 3.1.3.67). Catalysed by phosphatidylinositol-3,4,5-trisphosphate 3-phosphatase and dual-specificity protein phosphatase PTEN: Pten (132905509).
* Phosphatidylinositol-3,4,5-trisphosphate => 1-Phosphatidyl-D-myo-inositol 4,5-bisphosphate. Phosphatidylinositol-3,4,5-trisphosphate + H2O <=> 1-Phosphatidyl-D-myo-inositol 4,5-bisphosphate + Orthophosphate (R04513, EC 3.1.3.67). Catalysed by phosphatidylinositol-3,4,5-trisphosphate 3-phosphatase and dual-specificity protein phosphatase PTEN: Pten.
* 1-Phosphatidyl-D-myo-inositol 4,5-bisphosphate => 1-Phosphatidyl-1D-myo-inositol 4-phosphate. 1-Phosphatidyl-D-myo-inositol 4,5-bisphosphate + H2O <=> 1-Phosphatidyl-1D-myo-inositol 4-phosphate + Orthophosphate (R04404, EC 3.1.3.36). Catalysed by inositol polyphosphate 5-phosphatase INPP5B/F: Ocrl (132904524); inositol polyphosphate 5-phosphatase INPP5E: INPP5E (132907043); synaptojanin: Synj (132910589).
* 1-Phosphatidyl-1D-myo-inositol 4-phosphate => 1-Phosphatidyl-1D-myo-inositol 3,4-bisphosphate. ATP + 1-Phosphatidyl-1D-myo-inositol 4-phosphate <=> ADP + 1-Phosphatidyl-1D-myo-inositol 3,4-bisphosphate (R05795, EC 2.7.1.154). Catalysed by phosphatidylinositol-4-phosphate 3-kinase: Pi3K68D.
* 1-Phosphatidyl-1D-myo-inositol 3,4-bisphosphate => 1-Phosphatidyl-1D-myo-inositol 3-phosphate. 1-Phosphatidyl-1D-myo-inositol 3,4-bisphosphate + H2O <=> 1-Phosphatidyl-1D-myo-inositol 3-phosphate + Orthophosphate (R07299, EC 3.1.3.66). Catalysed by inositol polyphosphate-4-phosphatase: 132916651.
* 1-Phosphatidyl-1D-myo-inositol 3-phosphate => 1-Phosphatidyl-1D-myo-inositol 3,5-bisphosphate. ATP + 1-Phosphatidyl-1D-myo-inositol 3-phosphate <=> ADP + 1-Phosphatidyl-1D-myo-inositol 3,5-bisphosphate (R05802, EC 2.7.1.150). Catalysed by 1-phosphatidylinositol-3-phosphate 5-kinase: fab1 (132909226).
* 1-Phosphatidyl-1D-myo-inositol 3,5-bisphosphate => 1-Phosphatidyl-1D-myo-inositol 5-phosphate. 1-Phosphatidyl-1D-myo-inositol 3,5-bisphosphate + H2O <=> 1-Phosphatidyl-1D-myo-inositol 5-phosphate + Orthophosphate (R10928, EC 3.1.3.95). Catalysed by myotubularin-related protein 1/2: mtm (132905250); myotubularin-related protein 3/4: 132914622; myotubularin-related protein 6/7/8: Mtmr6 (132914849); myotubularin-related protein 14: EDTP (132914206).
* 1-Phosphatidyl-1D-myo-inositol 5-phosphate => 1-Phosphatidyl-D-myo-inositol 4,5-bisphosphate. ATP + 1-Phosphatidyl-1D-myo-inositol 5-phosphate <=> ADP + 1-Phosphatidyl-D-myo-inositol 4,5-bisphosphate (R05803, EC 2.7.1.149). Catalysed by 1-phosphatidylinositol-5-phosphate 4-kinase: PIP4K (132913655).
* 1-Phosphatidyl-D-myo-inositol 4,5-bisphosphate => Phosphatidylinositol-3,4,5-trisphosphate. ATP + 1-Phosphatidyl-D-myo-inositol 4,5-bisphosphate <=> ADP + Phosphatidylinositol-3,4,5-trisphosphate (R04545, EC 2.7.1.153). Catalysed by phosphatidylinositol-4,5-bisphosphate 3-kinase catalytic subunit alpha/beta/delta: Pi3K92E (132907559).
* Phosphatidylinositol-3,4,5-trisphosphate => 1-Phosphatidyl-1D-myo-inositol 3,4-bisphosphate. Phosphatidylinositol-3,4,5-trisphosphate + H2O <=> 1-Phosphatidyl-1D-myo-inositol 3,4-bisphosphate + Orthophosphate (R09827, EC 3.1.3.36). Catalysed by inositol polyphosphate 5-phosphatase INPP5B/F: Ocrl; inositol polyphosphate 5-phosphatase INPP5E: INPP5E; synaptojanin: Synj.
* 1-Phosphatidyl-1D-myo-inositol 3,5-bisphosphate => 1-Phosphatidyl-1D-myo-inositol 3-phosphate. 1-Phosphatidyl-1D-myo-inositol 3,5-bisphosphate + H2O <=> 1-Phosphatidyl-1D-myo-inositol 3-phosphate + Orthophosphate (R12124, EC 3.1.3.-). Catalysed by phosphatidylinositol 3,5-bisphosphate 5-phosphatase: FIG4 (132910184).
* 1-Phosphatidyl-1D-myo-inositol 4-phosphate => 1-Phosphatidyl-D-myo-inositol. 1-Phosphatidyl-1D-myo-inositol 4-phosphate + H2O <=> 1-Phosphatidyl-D-myo-inositol + Orthophosphate (R11680, EC 3.1.3.-). Catalysed by phosphatidylinositol 4-phosphatase: Sac1 (132909439); phosphatidylinositol 4-phosphatase: sp3 (132912014).
* D-myo-Inositol 1,4,5-trisphosphate => 1D-myo-Inositol 1,4-bisphosphate. D-myo-Inositol 1,4,5-trisphosphate + H2O <=> 1D-myo-Inositol 1,4-bisphosphate + Orthophosphate (R03394, EC 3.1.3.56). Catalysed by inositol polyphosphate 5-phosphatase INPP5J/K: 132905195.
* 1D-myo-Inositol 1,4-bisphosphate => myo-Inositol 4-phosphate. 1D-myo-Inositol 1,4-bisphosphate + H2O <=> myo-Inositol 4-phosphate + Orthophosphate (R03393, EC 3.1.3.57). Catalysed by inositol polyphosphate 1-phosphatase: Ipp.
* myo-Inositol 4-phosphate => myo-Inositol. myo-Inositol 4-phosphate + H2O <=> myo-Inositol + Orthophosphate (R01186, EC 3.1.3.25). Catalysed by myo-inositol-1(or 4)-monophosphatase: 132904740, 132906016, 132906017, 132914229.
* D-myo-Inositol 1,4,5-trisphosphate => 1D-myo-Inositol 1,4,5,6-tetrakisphosphate. ATP + D-myo-Inositol 1,4,5-trisphosphate <=> ADP + 1D-myo-Inositol 1,4,5,6-tetrakisphosphate (R05800, EC 2.7.1.151). Catalysed by inositol-polyphosphate multikinase: Ipk2.
* 1D-myo-Inositol 1,4,5,6-tetrakisphosphate => 1D-myo-Inositol 1,3,4,5,6-pentakisphosphate. ATP + 1D-myo-Inositol 1,4,5,6-tetrakisphosphate <=> ADP + 1D-myo-Inositol 1,3,4,5,6-pentakisphosphate (R05801, EC 2.7.1.151). Catalysed by inositol-polyphosphate multikinase: Ipk2.
* 1D-myo-Inositol 1,3,4,5-tetrakisphosphate => D-myo-Inositol 1,4,5-trisphosphate. 1D-myo-Inositol 1,3,4,5-tetrakisphosphate + H2O <=> D-myo-Inositol 1,4,5-trisphosphate + Orthophosphate (R03434, EC 3.1.3.62). Catalysed by multiple inositol-polyphosphate phosphatase / 2,3-bisphosphoglycerate 3-phosphatase: Mipp2 (132905286), 132913443, 132913445.
* 1D-myo-Inositol 1,3,4-trisphosphate => 1D-myo-Inositol 1,3,4,5-tetrakisphosphate. ATP + 1D-myo-Inositol 1,3,4-trisphosphate <=> ADP + 1D-myo-Inositol 1,3,4,5-tetrakisphosphate (R03428, EC 2.7.1.159). Catalysed by inositol-1,3,4-trisphosphate 5/6-kinase / inositol-tetrakisphosphate 1-kinase: 132909313.
* Phytic acid => 1-Diphosinositol pentakisphosphate. ATP + Phytic acid <=> ADP + 1-Diphosinositol pentakisphosphate (R05799, EC 2.7.4.24). Catalysed by inositol-hexakisphosphate/diphosphoinositol-pentakisphosphate 1-kinase: l(1)G0196 (132913552).
* 1-Diphosinositol pentakisphosphate => 1D-myo-Inositol 1,5-bis(diphosphate) 2,3,4,6-tetrakisphosphate. ATP + 1-Diphosinositol pentakisphosphate <=> ADP + 1D-myo-Inositol 1,5-bis(diphosphate) 2,3,4,6-tetrakisphosphate (R10548, EC 2.7.4.21). Catalysed by inositol-hexakisphosphate 5-kinase: 132905837.
* Phytic acid => 5-PP-InsP5. ATP + Phytic acid <=> ADP + 5-PP-InsP5 (R09087, EC 2.7.4.21). Catalysed by inositol-hexakisphosphate 5-kinase: 132905837.
* 5-PP-InsP5 => 1D-myo-Inositol 1,5-bis(diphosphate) 2,3,4,6-tetrakisphosphate. ATP + 5-PP-InsP5 <=> ADP + 1D-myo-Inositol 1,5-bis(diphosphate) 2,3,4,6-tetrakisphosphate (R08964, EC 2.7.4.24). Catalysed by inositol-hexakisphosphate/diphosphoinositol-pentakisphosphate 1-kinase: l(1)G0196.
* 1D-myo-Inositol 3,4,5,6-tetrakisphosphate <=> 1D-myo-Inositol 1,3,4,5,6-pentakisphosphate. ATP + 1D-myo-Inositol 3,4,5,6-tetrakisphosphate <=> ADP + 1D-myo-Inositol 1,3,4,5,6-pentakisphosphate (R03479, EC 2.7.1.134). Catalysed by inositol-1,3,4-trisphosphate 5/6-kinase / inositol-tetrakisphosphate 1-kinase: 132909313.
* D-Glucose 6-phosphate <=> 1D-myo-Inositol 3-phosphate (R07324, EC 5.5.1.4). Catalysed by myo-inositol-1-phosphate synthase: Inos (132909242).
* 1D-chiro-Inositol <=> 1-Keto-D-chiro-inositol. 1D-chiro-Inositol + NAD+ <=> 1-Keto-D-chiro-inositol + NADH + H+ (R09951, EC 1.1.1.369). Catalysed by myo-inositol 2-dehydrogenase / D-chiro-inositol 1-dehydrogenase: 132914892.

The pathway described above: Inositol phosphate metabolism - Bombus pascuorum (common carder bee)
KEGG pathway bpas00562
Class: Metabolism > Carbohydrate metabolism

Modules complete in this genome
* Inositol phosphate metabolism, PI=> PIP2 => Ins(1,4,5)P3 => Ins(1,3,4,5)P4 (M00130)
* Inositol phosphate metabolism, Ins(1,3,4)P3 => phytate (M00132)
